# Phytohormone action > strigolactone > perception and signal transduction

Organism: Chenopodium quinoa
Source: MapMan bin assignment (MapMan store resource 546)

Phytohormone action > strigolactone > perception and signal transduction > receptor protein (D14) (2):
aur62017666-ra, aur62015203-ra

Phytohormone action > strigolactone > perception and signal transduction > signal transducer (MAX2) (3):
- aur62037398-ra
- aur62040526-ra
- aur62042109-ra

Phytohormone action > strigolactone > perception and signal transduction > signal modulator (SMXL) (9):
- aur62006277-ra
- aur62012257-ra
- aur62020145-ra
- aur62022889-ra
- aur62034178-ra
- aur62037045-ra
- aur62039978-ra
- aur62040287-ra
- aur62041558-ra

Phytohormone action > strigolactone > perception and signal transduction > signal transducer (KUF1) (3):
- aur62022382-ra
- aur62027304-ra
- aur62007434-ra

Identifier: 11.9.2
Parent bin: Phytohormone action > strigolactone
Child terms with annotated genes: Phytohormone action > strigolactone > perception and signal transduction > receptor protein (D14) (2); Phytohormone action > strigolactone > perception and signal transduction > signal transducer (MAX2) (3); Phytohormone action > strigolactone > perception and signal transduction > signal modulator (SMXL) (9); Phytohormone action > strigolactone > perception and signal transduction > signal transducer (KUF1) (3)
